Homologous recombination - Streptomyces gilvosporeus
KEGG pathway sgv03440
Organism: Streptomyces gilvosporeus (Prokaryotes > Bacteria > Actinomycetota > Streptomyces)
Projected from a reference pathway through KEGG orthologs, so not all of it need apply to this organism.
Class: Genetic Information Processing > Replication and repair

Homologous recombination (HR) is essential for the accurate repair of DNA double-strand breaks (DSBs), potentially lethal lesions. HR takes place in the late S-G2 phase of the cell cycle and involves the generation of a single-stranded region of DNA, followed by strand invasion, formation of a Holliday junction, DNA synthesis using the intact strand as a template, branch migration and resolution. It is investigated that RecA/Rad51 family proteins play a central role. The breast cancer susceptibility protein Brca2 and the RecQ helicase BLM (Bloom syndrome mutated) are tumor suppressors that maintain genome integrity, at least in part, through HR.

Genes
  B1H19_15330: hypothetical protein [K03111]
  B1H19_18940: single-stranded DNA-binding protein [K03111]
  B1H19_21525: single-stranded DNA-binding protein [K03111]
  B1H19_21370: DNA replication/repair protein RecF [K03629]
  B1H19_14585: DNA repair protein RecO [K03584]
  B1H19_22605: recombination protein RecR [K06187]
  B1H19_29465: recombinase RecA [K03553]
  B1H19_11890: DNA polymerase I [K02335; EC 2.7.7.7]
  B1H19_09555: Holliday junction branch migration protein RuvA [K03550]
  B1H19_09550: Holliday junction branch migration DNA helicase RuvB [K03551; EC 5.6.2.4]
  B1H19_09560: crossover junction endodeoxyribonuclease RuvC [K01159; EC 3.1.21.10]
  B1H19_28510: ATP-dependent DNA helicase RecG [K03655; EC 5.6.2.4]
  B1H19_15535: helicase [K03581; EC 3.1.11.5]
  B1H19_12225: DNA polymerase III subunit alpha [K02337; EC 2.7.7.7]
  B1H19_21380: DNA polymerase III subunit beta [K02338; EC 2.7.7.7]
  B1H19_22595: hypothetical protein [K02343; EC 2.7.7.7]
  B1H19_14805: DNA polymerase III subunit delta [K02340; EC 2.7.7.7]
  B1H19_23125: DNA polymerase III subunit delta' [K02341; EC 2.7.7.7]
  B1H19_09645: DNA polymerase III subunit epsilon [K02342; EC 2.7.7.7]
  B1H19_11255: DNA polymerase III subunit epsilon [K02342; EC 2.7.7.7]
  B1H19_30910: DNA polymerase III subunit epsilon [K02342; EC 2.7.7.7]
  B1H19_09340: primosome assembly protein PriA [K04066; EC 5.6.2.4]
